IMP biosynthesis via de novo pathway in SAR86 cluster bacterium SAR86E

Class: Purine metabolism. Proteins placed by automatic annotation (unreviewed entries).

Sub-pathway: IMP from 5-formamido-1-(5-phospho-D-ribosyl)imidazole-4-carboxamide
Step 1 of 1: IMP cyclohydrolase (EC 3.5.4.10); phosphoribosylaminoimidazolecarboxamide formyltransferase (EC 2.1.2.3). Genes: purH (B273_0730, K6GGL1)
  IMP + H2O = 5-formamido-1-(5-phospho-D-ribosyl)imidazole-4-carboxamide [RHEA:18445]
  (6R)-10-formyltetrahydrofolate + 5-amino-1-(5-phospho-beta-D-ribosyl)imidazole-4-carboxamide = 5-formamido-1-(5-phospho-D-ribosyl)imidazole-4-carboxamide + (6S)-5,6,7,8-tetrahydrofolate [RHEA:22192]

Sub-pathway: N(1)-(5-phospho-D-ribosyl)glycinamide from 5-phospho-alpha-D-ribose 1-diphosphate
Step 1 of 2: amidophosphoribosyltransferase (EC 2.4.2.14). Genes: purF (B273_0517, K6GGK5)
  5-phospho-beta-D-ribosylamine + L-glutamate + diphosphate = 5-phospho-alpha-D-ribose 1-diphosphate + L-glutamine + H2O [RHEA:14905]
Step 2 of 2: phosphoribosylamine--glycine ligase (EC 6.3.4.13). Genes: purD (B273_0731, K6G3X1)
  5-phospho-beta-D-ribosylamine + glycine + ATP = N(1)-(5-phospho-beta-D-ribosyl)glycinamide + ADP + phosphate + H(+) [RHEA:17453]

Sub-pathway: N(2)-formyl-N(1)-(5-phospho-D-ribosyl)glycinamide from N(1)-(5-phospho-D-ribosyl)glycinamide (10-formyl THF route)
Step 1 of 1: phosphoribosylglycinamide formyltransferase 1 (EC 2.1.2.2). Genes: purN (B273_0390, K6GJG3)
  N(1)-(5-phospho-beta-D-ribosyl)glycinamide + (6R)-10-formyltetrahydrofolate = N(2)-formyl-N(1)-(5-phospho-beta-D-ribosyl)glycinamide + (6S)-5,6,7,8-tetrahydrofolate + H(+) [RHEA:15053]

Sub-pathway: 5-amino-1-(5-phospho-D-ribosyl)imidazole from N(2)-formyl-N(1)-(5-phospho-D-ribosyl)glycinamide
Step 1 of 2: phosphoribosylformylglycinamidine synthase (EC 6.3.5.3). Genes: purL (B273_0505, K6GGT0)
  N(2)-formyl-N(1)-(5-phospho-beta-D-ribosyl)glycinamide + L-glutamine + ATP + H2O = 2-formamido-N(1)-(5-O-phospho-beta-D-ribosyl)acetamidine + L-glutamate + ADP + phosphate + H(+) [RHEA:17129]
Step 2 of 2: phosphoribosylformylglycinamidine cyclo-ligase (EC 6.3.3.1). Genes: purM (B273_0389, K6H3Q2)
  2-formamido-N(1)-(5-O-phospho-beta-D-ribosyl)acetamidine + ATP = 5-amino-1-(5-phospho-beta-D-ribosyl)imidazole + ADP + phosphate + H(+) [RHEA:23032]

Sub-pathway: 5-amino-1-(5-phospho-D-ribosyl)imidazole-4-carboxylate from 5-amino-1-(5-phospho-D-ribosyl)imidazole (N5-CAIR route)
Step 2 of 2: 5-(carboxyamino)imidazole ribonucleotide mutase (EC 5.4.99.18). Genes: purE (B273_0930, K6GI67)
  5-carboxyamino-1-(5-phospho-D-ribosyl)imidazole + H(+) = 5-amino-1-(5-phospho-D-ribosyl)imidazole-4-carboxylate [RHEA:13193]

Sub-pathway: 5-amino-1-(5-phospho-D-ribosyl)imidazole-4-carboxamide from 5-amino-1-(5-phospho-D-ribosyl)imidazole-4-carboxylate
Step 2 of 2: adenylosuccinate lyase (EC 4.3.2.2). Genes: purB (B273_0138, K6G7L6)
  N(6)-(1,2-dicarboxyethyl)-AMP = fumarate + AMP [RHEA:16853]
  (2S)-2-[5-amino-1-(5-phospho-beta-D-ribosyl)imidazole-4-carboxamido]succinate = 5-amino-1-(5-phospho-beta-D-ribosyl)imidazole-4-carboxamide + fumarate [RHEA:23920]
